Phenylalanine, tyrosine and tryptophan biosynthesis - Megasphaera elsdenii
KEGG pathway med00400
Organism: Megasphaera elsdenii (Prokaryotes > Bacteria > other Bacillota > Megasphaera)
Derived from the reference map by orthology, which does not show that the pathway is active here.
Class: Metabolism > Amino acid metabolism

[Tryptophan biosynthesis, chorismate => tryptophan (module M00023, complete in this genome)]
Step 1: Chorismate => Anthranilate. Chorismate + Ammonia <=> Anthranilate + Pyruvate + H2O (R00985, EC 4.1.3.27). Catalysed by anthranilate synthase component I: MELS_0257; anthranilate synthase component II: MELS_0256. Alternatively: Chorismate + L-Glutamine <=> Anthranilate + Pyruvate + L-Glutamate (R00986, EC 4.1.3.27). Catalysed by anthranilate synthase component I: MELS_0257; anthranilate synthase component II: MELS_0256.
Step 2: Anthranilate <=> N-(5-Phospho-D-ribosyl)anthranilate. N-(5-Phospho-D-ribosyl)anthranilate + Diphosphate <=> Anthranilate + 5-Phospho-alpha-D-ribose 1-diphosphate (R01073, EC 2.4.2.18). Catalysed by anthranilate phosphoribosyltransferase: MELS_0121, MELS_0255.
Step 3: N-(5-Phospho-D-ribosyl)anthranilate <=> 1-(2-Carboxyphenylamino)-1-deoxy-D-ribulose 5-phosphate (R03509, EC 5.3.1.24). Catalysed by phosphoribosylanthranilate isomerase: MELS_0253.
Step 4: 1-(2-Carboxyphenylamino)-1-deoxy-D-ribulose 5-phosphate <=> Indoleglycerol phosphate. 1-(2-Carboxyphenylamino)-1-deoxy-D-ribulose 5-phosphate <=> Indoleglycerol phosphate + CO2 + H2O (R03508, EC 4.1.1.48). Catalysed by indole-3-glycerol phosphate synthase: MELS_0254.
Step 5: Indoleglycerol phosphate <=> L-Tryptophan. L-Serine + Indoleglycerol phosphate <=> L-Tryptophan + D-Glyceraldehyde 3-phosphate + H2O (R02722, EC 4.2.1.20). Catalysed by tryptophan synthase alpha chain: MELS_0251; tryptophan synthase beta chain: MELS_0252.

[Shikimate pathway, phosphoenolpyruvate + erythrose-4P => chorismate (module M00022, partly present)]
Step 1: Phosphoenolpyruvate + D-Erythrose 4-phosphate => 2-Dehydro-3-deoxy-D-arabino-heptonate 7-phosphate. Phosphoenolpyruvate + D-Erythrose 4-phosphate + H2O <=> 2-Dehydro-3-deoxy-D-arabino-heptonate 7-phosphate + Orthophosphate (R01826, EC 2.5.1.54). Catalysed by 3-deoxy-7-phosphoheptulonate synthase: MELS_0968; 3-deoxy-7-phosphoheptulonate synthase: MELS_0284.
Step 2: 2-Dehydro-3-deoxy-D-arabino-heptonate 7-phosphate => 3-Dehydroquinate. 2-Dehydro-3-deoxy-D-arabino-heptonate 7-phosphate <=> 3-Dehydroquinate + Orthophosphate (R03083, EC 4.2.3.4). Catalysed by 3-dehydroquinate synthase: MELS_0282.
Step 3: 3-Dehydroquinate <=> 3-Dehydroshikimate. 3-Dehydroquinate <=> 3-Dehydroshikimate + H2O (R03084, EC 4.2.1.10). Catalysed by 3-dehydroquinate dehydratase I: MELS_0275.
Step 4: 3-Dehydroshikimate <=> Shikimate. Reaction R02413. No gene is listed for this step.
Step 5: Shikimate => Shikimate 3-phosphate. ATP + Shikimate <=> ADP + Shikimate 3-phosphate (R02412, EC 2.7.1.71). Catalysed by shikimate kinase: MELS_0277, MELS_1876.
Step 6: Shikimate 3-phosphate <=> 5-O-(1-Carboxyvinyl)-3-phosphoshikimate. Phosphoenolpyruvate + Shikimate 3-phosphate <=> Orthophosphate + 5-O-(1-Carboxyvinyl)-3-phosphoshikimate (R03460, EC 2.5.1.19). Catalysed by 3-phosphoshikimate 1-carboxyvinyltransferase: MELS_0281.
Step 7: 5-O-(1-Carboxyvinyl)-3-phosphoshikimate => Chorismate. 5-O-(1-Carboxyvinyl)-3-phosphoshikimate <=> Chorismate + Orthophosphate (R01714, EC 4.2.3.5). Catalysed by chorismate synthase: MELS_0280.

[Phenylalanine biosynthesis, chorismate => phenylpyruvate => phenylalanine (module M00024, partly present)]
Step 1: Chorismate <=> Prephenate (R01715, EC 5.4.99.5). Catalysed by chorismate mutase: MELS_1601; chorismate mutase: MELS_0957; chorismate mutase / prephenate dehydratase: MELS_0279.
Step 2: Prephenate => Phenylpyruvate. Prephenate <=> Phenylpyruvate + H2O + CO2 (R01373, EC 4.2.1.51). Catalysed by chorismate mutase / prephenate dehydratase: MELS_0279.
Step 3: Phenylpyruvate <=> L-Phenylalanine. L-Phenylalanine + 2-Oxoglutarate <=> Phenylpyruvate + L-Glutamate (R00694, EC 2.6.1.1, 2.6.1.9). Catalysed by histidinol-phosphate aminotransferase: MELS_0231; aspartate aminotransferase: MELS_1033.

[Tyrosine biosynthesis, chorismate => HPP => tyrosine (module M00025, partly present)]
Step 1: Chorismate <=> Prephenate. Reaction R01715 (MELS_1601, MELS_0957, MELS_0279), as in step 1 of module M00024.
Step 2: Prephenate <=> 3-(4-Hydroxyphenyl)pyruvate. Prephenate + NAD+ <=> 3-(4-Hydroxyphenyl)pyruvate + CO2 + NADH + H+ (R01728, EC 1.3.1.12). Catalysed by prephenate dehydrogenase: MELS_0283.
Step 3: 3-(4-Hydroxyphenyl)pyruvate <=> L-Tyrosine. L-Tyrosine + 2-Oxoglutarate <=> 3-(4-Hydroxyphenyl)pyruvate + L-Glutamate (R00734, EC 2.6.1.1, 2.6.1.9). Catalysed by histidinol-phosphate aminotransferase: MELS_0231; aspartate aminotransferase: MELS_1033.

[Further reactions]
- L-Arogenate => L-Phenylalanine. L-Arogenate <=> L-Phenylalanine + H2O + CO2 (R00691, EC 4.2.1.51). Catalysed by chorismate mutase / prephenate dehydratase: MELS_0279.
- Indoleglycerol phosphate <=> Indole. Indoleglycerol phosphate <=> Indole + D-Glyceraldehyde 3-phosphate (R02340, EC 4.2.1.20). Catalysed by tryptophan synthase alpha chain: MELS_0251; tryptophan synthase beta chain: MELS_0252.
- Indole => L-Tryptophan. L-Serine + Indole <=> L-Tryptophan + H2O (R00674, EC 4.2.1.20). Catalysed by tryptophan synthase alpha chain: MELS_0251; tryptophan synthase beta chain: MELS_0252.

[Modules complete in this genome]
- Tryptophan biosynthesis, chorismate => tryptophan (M00023)
